Tetrahydrofolate interconversion in Bordetella genomosp. 4

Class: One-carbon metabolism. Proteins placed by automatic annotation (unreviewed entries).

Member: glycine hydroxymethyltransferase (EC 2.1.2.1). Genes: glyA (CAL20_04030, A0A261UU80)
  (6R)-5,10-methylene-5,6,7,8-tetrahydrofolate + glycine + H2O = (6S)-5,6,7,8-tetrahydrofolate + L-serine [RHEA:15481]
Member: methylenetetrahydrofolate reductase (NADH) (EC 1.5.1.54); methylenetetrahydrofolate reductase [NAD(P)H] (EC 1.5.1.20). Genes: CAL20_24955 (A0A261TLA5)
  (6S)-5-methyl-5,6,7,8-tetrahydrofolate + NAD(+) = (6R)-5,10-methylene-5,6,7,8-tetrahydrofolate + NADH + H(+) [RHEA:19821]
Member: methenyltetrahydrofolate cyclohydrolase (EC 3.5.4.9); methylenetetrahydrofolate dehydrogenase (NADP(+)) (EC 1.5.1.5). Genes: folD (CAL20_12845, A0A261U4I0)
  (6R)-5,10-methenyltetrahydrofolate + H2O = (6R)-10-formyltetrahydrofolate + H(+) [RHEA:23700]
  (6R)-5,10-methylene-5,6,7,8-tetrahydrofolate + NADP(+) = (6R)-5,10-methenyltetrahydrofolate + NADPH [RHEA:22812]
